# Oxidative phosphorylation - Chitinophaga pollutisoli
KEGG pathway cpol00190
Organism: Chitinophaga pollutisoli (Prokaryotes > Bacteria > Bacteroidota > Chitinophaga)
Projected from a reference pathway through KEGG orthologs, so not all of it need apply to this organism.
Only part of this genome's gene assignments is listed here.
Class: Metabolism > Energy metabolism

## Reactions
Succinate + Quinone => Fumarate + Hydroquinone. Quinone + Succinate <=> Hydroquinone + Fumarate (R02164, EC 1.3.5.1). Catalysed by succinate dehydrogenase flavoprotein subunit: WJU16_07325.
Ubiquinone + NADH + H+ => Ubiquinol + NAD+. Ubiquinone + NADH + H+ + 4 H+ <=> Ubiquinol + NAD+ + 4 H+ (R11945, EC 7.1.1.2). Catalysed by NADH-quinone oxidoreductase subunit A: ndhC (WJU16_02365); NADH-quinone oxidoreductase subunit F: nuoF (WJU16_02340), nuoF (WJU16_17075); NADH-quinone oxidoreductase subunit G: nuoG (WJU16_02335); NADH-quinone oxidoreductase subunit H: nuoH (WJU16_02330), nuoH (WJU16_17085); NADH-quinone oxidoreductase subunit I: nuoI (WJU16_02325), nuoI (WJU16_17090); NADH-quinone oxidoreductase subunit K: nuoK (WJU16_02315), nuoK (WJU16_17100); NADH-quinone oxidoreductase subunit L: nuoL (WJU16_02310), nuoL (WJU16_17105).

## Other genes on the map
ppk1 (WJU16_00305): polyphosphate kinase [K00937; EC 2.7.4.1]
ppk1 (WJU16_16445): polyphosphate kinase [K00937; EC 2.7.4.1]
atpB (WJU16_15785): F-type H+-transporting ATPase subunit a [K02108]
atpF (WJU16_15795): F-type H+-transporting ATPase subunit b [K02109]
atpE (WJU16_15790): F-type H+-transporting ATPase subunit c [K02110]
atpA (WJU16_15805): F-type H+/Na+-transporting ATPase subunit alpha [K02111; EC 7.1.2.2, 7.2.2.1]
atpD (WJU16_09815): F-type H+/Na+-transporting ATPase subunit beta [K02112; EC 7.1.2.2, 7.2.2.1]
atpH (WJU16_15800): F-type H+-transporting ATPase subunit delta [K02113]
atpC (WJU16_09810): F-type H+-transporting ATPase subunit epsilon [K02114]
atpG (WJU16_10085): F-type H+-transporting ATPase subunit gamma [K02115]
cyoE (WJU16_11950): heme o synthase [K02257; EC 2.5.1.141]
WJU16_10155: c-type cytochrome [K08738]

## Modules complete in this genome
NADH:quinone oxidoreductase, prokaryotes (M00144)
F-type ATPase, prokaryotes and chloroplasts (M00157)
